# Peptidoglycan biosynthesis - Leptospira milleri
KEGG pathway lmil00550
Organism: Leptospira milleri (Prokaryotes > Bacteria > Spirochaetota > Leptospira)
Genes are placed on KEGG's reference pathway by orthology. The organism may not use every step.
Only part of this genome's gene assignments is listed here.
Class: Metabolism > Glycan biosynthesis and metabolism

[Reactions]
* UDP-N-acetyl-alpha-D-glucosamine => UDP-N-acetyl-3-(1-carboxyvinyl)-D-glucosamine. Phosphoenolpyruvate + UDP-N-acetyl-alpha-D-glucosamine <=> UDP-N-acetyl-3-(1-carboxyvinyl)-D-glucosamine + Orthophosphate (R00660, EC 2.5.1.7). Catalysed by UDP-N-acetylglucosamine 1-carboxyvinyltransferase: murA (AB3N58_04305).
* UDP-N-acetylmuramate => UDP-N-acetylmuramoyl-L-alanine. ATP + UDP-N-acetylmuramate + L-Alanine <=> ADP + Orthophosphate + UDP-N-acetylmuramoyl-L-alanine (R03193, EC 6.3.2.8). Catalysed by UDP-N-acetylmuramate--alanine ligase: murC (AB3N58_08115).
* UDP-N-acetylmuramoyl-L-alanine => UDP-N-acetylmuramoyl-L-alanyl-D-glutamate. ATP + UDP-N-acetylmuramoyl-L-alanine + D-Glutamate <=> ADP + Orthophosphate + UDP-N-acetylmuramoyl-L-alanyl-D-glutamate (R02783, EC 6.3.2.9). Catalysed by UDP-N-acetylmuramoylalanine--D-glutamate ligase: murD (AB3N58_05440).
* UDP-N-acetylmuramoyl-L-alanyl-gamma-D-glutamyl-L-lysine + D-Alanyl-D-alanine => UDPMurNAc(oyl-L-Ala-D-gamma-Glu-L-Lys-D-Ala-D-Ala). ATP + UDP-N-acetylmuramoyl-L-alanyl-gamma-D-glutamyl-L-lysine + D-Alanyl-D-alanine <=> ADP + Orthophosphate + UDPMurNAc(oyl-L-Ala-D-gamma-Glu-L-Lys-D-Ala-D-Ala) (R04573, EC 6.3.2.10). Catalysed by UDP-N-acetylmuramoyl-tripeptide--D-alanyl-D-alanine ligase: murF (AB3N58_08100).
* UDPMurNAc(oyl-L-Ala-D-gamma-Glu-L-Lys-D-Ala-D-Ala) + di-trans,poly-cis-Undecaprenyl phosphate => MurAc(oyl-L-Ala-D-gamma-Glu-L-Lys-D-Ala-D-Ala)-diphospho-undecaprenol. UDPMurNAc(oyl-L-Ala-D-gamma-Glu-L-Lys-D-Ala-D-Ala) + di-trans,poly-cis-Undecaprenyl phosphate <=> UMP + MurAc(oyl-L-Ala-D-gamma-Glu-L-Lys-D-Ala-D-Ala)-diphospho-undecaprenol (R05629, EC 2.7.8.13). Catalysed by phospho-N-acetylmuramoyl-pentapeptide-transferase: mraY (AB3N58_08130).
* UDP-N-acetylmuramoyl-L-alanyl-gamma-D-glutamyl-meso-2,6-diaminopimelate + D-Alanyl-D-alanine => UDP-N-acetylmuramoyl-L-alanyl-D-glutamyl-6-carboxy-L-lysyl-D-alanyl-D-alanine. ATP + UDP-N-acetylmuramoyl-L-alanyl-gamma-D-glutamyl-meso-2,6-diaminopimelate + D-Alanyl-D-alanine <=> ADP + Orthophosphate + UDP-N-acetylmuramoyl-L-alanyl-D-glutamyl-6-carboxy-L-lysyl-D-alanyl-D-alanine (R04617, EC 6.3.2.10). Catalysed by UDP-N-acetylmuramoyl-tripeptide--D-alanyl-D-alanine ligase: murF.
* UDP-N-acetylmuramoyl-L-alanyl-D-glutamyl-6-carboxy-L-lysyl-D-alanyl-D-alanine + di-trans,poly-cis-Undecaprenyl phosphate => Undecaprenyl-diphospho-N-acetylmuramoyl-L-alanyl-D-glutamyl-meso-2,6-diaminopimeloyl-D-alanyl-D-alanine. UDP-N-acetylmuramoyl-L-alanyl-D-glutamyl-6-carboxy-L-lysyl-D-alanyl-D-alanine + di-trans,poly-cis-Undecaprenyl phosphate <=> UMP + Undecaprenyl-diphospho-N-acetylmuramoyl-L-alanyl-D-glutamyl-meso-2,6-diaminopimeloyl-D-alanyl-D-alanine (R05630, EC 2.7.8.13). Catalysed by phospho-N-acetylmuramoyl-pentapeptide-transferase: mraY.
* trans,trans-Farnesyl diphosphate => di-trans,poly-cis-Undecaprenyl diphosphate. trans,trans-Farnesyl diphosphate + 8 Isopentenyl diphosphate <=> di-trans,poly-cis-Undecaprenyl diphosphate + 8 Diphosphate (R06447, EC 2.5.1.31). Catalysed by undecaprenyl diphosphate synthase: AB3N58_12195.

[Other genes on the map]
* pbpC (AB3N58_02370): penicillin-binding protein 1C [K05367; EC 2.4.99.28]
* mrdA (AB3N58_14165): penicillin-binding protein 2 [K05515; EC 3.4.16.4]
* rodA (AB3N58_14170): peptidoglycan glycosyltransferase [K05837; EC 2.4.99.28]
